# RNA processing > RNA modification > mRNA polyadenylation > Cleavage and Polyadenylation Specificity Factor (CPSF) complex > component CPSF30/Yth1

Organism: Glycine max
Source: MapMan bin assignment (MapMan store resource 533)

Genes assigned to this bin (2):
- LOC100787159 (30-kDa cleavage and polyadenylation specificity factor 30)
- LOC100802826 (30-kDa cleavage and polyadenylation specificity factor 30)

Identifier: 16.2.2.2.5
Parent bin: RNA processing > RNA modification > mRNA polyadenylation > Cleavage and Polyadenylation Specificity Factor (CPSF) complex
